Pinene, camphor and geraniol degradation - Azospirillum doebereinerae
KEGG pathway adj00907
Organism: Azospirillum doebereinerae (Prokaryotes > Bacteria > Alphaproteobacteria > Azospirillum)
Genes are placed on KEGG's reference pathway by orthology. The organism may not use every step.
Class: Metabolism > Metabolism of terpenoids and polyketides

## Reactions
* 7-Methyl-3-oxo-6-octenoyl-CoA => 5-Methylhex-4-enoyl-CoA. 7-Methyl-3-oxo-6-octenoyl-CoA + CoA <=> 5-Methylhex-4-enoyl-CoA + Acetyl-CoA (R08091, EC 2.3.1.16). Catalysed by acetyl-CoA acyltransferase: ACIU1J_17945, ACIU1J_19330, ACIU1J_24575.
* (2E)-5-Methylhexa-2,4-dienoyl-CoA => 3-Hydroxy-5-methylhex-4-enoyl-CoA. (2E)-5-Methylhexa-2,4-dienoyl-CoA + H2O <=> 3-Hydroxy-5-methylhex-4-enoyl-CoA (R08093, EC 4.2.1.17). Catalysed by enoyl-CoA hydratase: ACIU1J_12865.
* 5-Methyl-3-oxo-4-hexenoyl-CoA => 3-Methylcrotonyl-CoA. 5-Methyl-3-oxo-4-hexenoyl-CoA + CoA <=> 3-Methylcrotonyl-CoA + Acetyl-CoA (R08095, EC 2.3.1.16). Catalysed by acetyl-CoA acyltransferase: ACIU1J_17945, ACIU1J_19330, ACIU1J_24575.
* cis-2-Methyl-5-isopropylhexa-2,5-dienoyl-CoA => 3-Hydroxy-2,6-dimethyl-5-methylene-heptanoyl-CoA. cis-2-Methyl-5-isopropylhexa-2,5-dienoyl-CoA + H2O <=> 3-Hydroxy-2,6-dimethyl-5-methylene-heptanoyl-CoA (R06411, EC 4.2.1.17). Catalysed by enoyl-CoA hydratase: ACIU1J_12865.
* trans-2-Methyl-5-isopropylhexa-2,5-dienoyl-CoA => 3-Hydroxy-2,6-dimethyl-5-methylene-heptanoyl-CoA. trans-2-Methyl-5-isopropylhexa-2,5-dienoyl-CoA + H2O <=> 3-Hydroxy-2,6-dimethyl-5-methylene-heptanoyl-CoA (R06412, EC 4.2.1.17). Catalysed by enoyl-CoA hydratase: ACIU1J_12865.
